# Cell cycle organisation > mitosis and meiosis > sister chromatid separation > spindle assembly checkpoint machinery > checkpoint protein (MAD3/BUBR1)

Organism: Lolium perenne
Source: MapMan bin assignment (PLAZA 5.0)

Genes assigned to this bin (2):
- V3.Lp_chr4_0G14400
- V3.Lp_chr5_0G8482

Identifier: 13.3.4.5.5
Parent bin: Cell cycle organisation > mitosis and meiosis > sister chromatid separation > spindle assembly checkpoint machinery
